Lipid metabolism > glycerolipid biosynthesis > triacylglycerol > phospholipid:diacylglycerol acyltransferase activities > phospholipid:diacylglycerol acyltransferase (PDAT)
Oryza alta, MapMan bin assignment (PLAZA 5.0)

Identifier: 5.2.3.2.1
Parent bin: Lipid metabolism > glycerolipid biosynthesis > triacylglycerol > phospholipid:diacylglycerol acyltransferase activities

Genes assigned to this bin (2):
- GWHGAZTO051611
- GWHGAZTO098032
